EMBL GEMs Bacillus chagannorensis DSM 18086: genome-scale metabolic model of Bacillus chagannorensis DSM 18086
Built automatically with CarveMe from the RefSeq genome (Machado et al. 2018, PMID 30192979).

The model has 1368 reactions, 967 metabolites and 751 genes. Metabolites by compartment: cytosol 684, extracellular space 162, periplasm 121.
The model file names no subsystems; reactions are grouped by the subsystem or pathway that their identifiers have in BiGG, VMH, KEGG or MetaCyc, so a group may be only a fragment of its pathway.

Subsystems (reactions, genes):
- Exchange and demand reactions: 163, 0
- Transport, Inner Membrane: 94, 34
- Cofactor and Prosthetic Group Biosynthesis: 92, 95
- Nucleotide Salvage Pathway: 92, 58
- Alternate Carbon Metabolism: 78, 71
- Transport: 75, 73
- Glycerophospholipid metabolism: 64, 14
- Transport, Outer Membrane Porin: 55, 2
- Cell Envelope Biosynthesis: 48, 27
- Membrane Lipid Metabolism: 42, 19
- Transport, extracellular: 42, 31
- Arginine and proline metabolism: 29, 32
- Amino acids and related molecules: 22, 18
- Glycolysis / Gluconeogenesis: 22, 31
- Methionine Metabolism: 20, 17
- Valine, leucine, and isoleucine metabolism: 19, 18
- Purine and Pyrimidine Biosynthesis: 19, 20
- Tyrosine, Tryptophan, and Phenylalanine Metabolism: 18, 20
- Reactions with no subsystem: 17, 17
- Transport, Outer Membrane: 14, 1
- Nucleotides and nucleic acids: 14, 10
- Threonine and Lysine Metabolism: 14, 19
- Cysteine Metabolism: 13, 13
- Carbohydrates and related molecules: 13, 11
- Oxidative Phosphorylation: 13, 14
- Inorganic Ion Transport and Metabolism: 12, 6
- Citric Acid Cycle: 10, 14
- Folate Metabolism: 10, 10
- Glycine and Serine Metabolism: 10, 13
- Pyruvate metabolism: 9, 9
- Membrane Metabolism: 9, 1
- Histidine metabolism: 8, 9
- Anaplerotic Reactions: 8, 8
- 4 hydroxyphenylacetate catabolism: 7, 3
- Valine, leucine and isoleucine degradation: 7, 9
- Pentose phosphate pathway: 7, 7
- Aromatic Compounds Degradation, B Ketoadipate pathway: 6, 1
- Lipids: 6, 7
- Nitrogen metabolism: 6, 3
- Alanine and Aspartate Metabolism: 5, 5
- Sulfur metabolism: 5, 2
- Pyrimidine metabolism: 5, 4
- Starch and sucrose metabolism: 4, 4
- Aromatic Compound degradation: 4, 1
- Butanoate metabolism: 4, 5
- Coenzymes and prosthetic groups: 4, 4
- Phosphate and sulfur: 4, 2
- Galactose metabolism: 4, 2
- Glutamate metabolism: 4, 5
- Vitamins and Cofactor Biosynthesis: 4, 2
- Central Metabolism: 4, 7
- Fatty Acid Degradation: 3, 6
- Nucleotide Metabolism: 3, 3
- Amino Acid Metabolism: 3, 3
- Glycerolipid metabolism: 3, 6
- Methylglyoxal Metabolism: 3, 4
- Membrane bioenergetics: 3, 3
- Purine metabolism: 3, 3
- Fatty acid activation: 3, 1
- Glyoxylate and dicarboxylate metabolism: 3, 4
- Glyoxylate Metabolism: 3, 2
- Glycine, serine, alanine, and threonine metabolism: 3, 2
- Murein Biosynthesis: 3, 3
- NAD Metabolism: 3, 4
- Propanoate metabolism: 2, 4
- Nucleotides: 2, 2
- Murein Recycling: 2, 3
- Redox Metabolism: 2, 2
- Glycine, serine and threonine metabolism: 2, 4
- Aromatic Compounds Degradation, Toluene Pathway: 2, 2
- Other Amino Acid Metabolism: 2, 4
- Riboflavin metabolism: 2, 3
- Fatty acid synthesis: 2, 0
- Fructose and mannose metabolism: 2, 2
- Putative Transporters: 2, 1
- Biomass and maintenance functions: 2, 3
- TCA cycle: 2, 2
- Gluconeogenesis: 2, 0
- Xylan Metabolism: 2, 1
- Benzoate degradation: 1, 1
- Urea cycle and metabolism of amino groups: 1, 1
- Vitamins & Cofactor Biosynthesis: 1, 2
- Alternate Carbon, Butanediol Metabolism: 1, 3
- Pyruvate Met: 1, 1
- Purine metabolism (De novo): 1, 2
- Stickland Reaction: 1, 1
- Ubiquinone Biosynthesis: 1, 1
- ATP-driven transport: 1, 3
- Alternate Carbon and Nitrogen source, Amines and Polyamines Metabolism: 1, 1
- Cellulose Metabolism: 1, 0
- Other function: 1, 1
- Folate biosynthesis: 1, 1
- Fatty Acid Metabolism: 1, 0
- Methane metabolism: 1, 2
- Energy Metabolism: 1, 0
- Glycolysis: 1, 0
- One carbon pool by folate: 1, 2
- Calvin cycle/Pentose phosphate pathway: 1, 0
- Tyrosine metabolism: 1, 1
- Terpenoid backbone biosynthesis: 1, 1
- Citrate cycle (TCA cycle): 1, 1
- Channel-type facilitator: 1, 6
- Laminarine Metabolism: 1, 1
- Photosynthesis: 1, 1
- Inositol phosphate metabolism: 1, 0
- 1 2 Propanediol Catabolism: 1, 1
- Wood Ljungadhl Pathway: 1, 0
- Nicotinate and nicotinamide metabolism: 1, 1
- Respiration: 1, 1
- Starch metabolism: 1, 1
- Vitamin B6 metabolism: 1, 1
- Raffinose Metabolism: 1, 1
- Secondary transporters: 1, 0
- Oxidoreduction of electron transfer metabolites: 1, 1
- SUCC transport: 1, 1
- FUM transport: 1, 1
- Cofactor and Prosthetic Group Metabolism: 1, 4
- Thiamine metabolism: 1, 2
- Tryptophan metabolism: 1, 1
- Aminosugar metabolism: 1, 1

Biomass reaction Biomass reaction: 0.000215957 10-Formyltetrahydrofolate + 0.497466 L-Alanine + 0.000215957 S-Adenosyl-L-methionine + 0.286451 L-Arginine + 0.233442 L-Asparagine + 0.233442 L-Aspartate + 52.4155 ATP + 0.00504062 Calcium + 0.00504062 Chloride + 0.000557809 Coenzyme A + 9.68419e-05 Co2+ + 0.129292 CTP + 0.000686609 Cu2+ + 0.0886878 L-Cysteine + 0.0253397 DATP + 0.0261638 DCTP + 0.0261638 DGTP + 0.0253397 DTTP + 0.000215957 Flavin adenine dinucleotide oxidized + 0.00650293 Fe2+ + 0.00756142 Fe3+ + 0.254849 L-Glutamine + 0.254849 L-Glutamate + 0.59329 Glycine + 0.208303 GTP + 47.0666 H2O + 0.0917461 L-Histidine + 0.281354 L-Isoleucine + 0.189029 Potassium + 0.436303 L-Leucine + 0.332324 L-Lysine + 0.148832 L-Methionine + 0.00840103 Magnesium + 0.000215957 5,10-Methylenetetrahydrofolate + 0.000669178 Mn2+ + 9.68419e-05 Menaquinol 8 + 0.00177318 Nicotinamide adenine dinucleotide + 0.000432883 Nicotinamide adenine dinucleotide phosphate + 0.179414 L-Phenylalanine + 0.214074 L-Proline + 0.000215957 Pyridoxal 5'-phosphate + 0.000215957 Riboflavin + 0.208977 L-Serine + 0.004201 Sulfate + 0.000215957 5,6,7,8-Tetrahydrofolate + 0.000215957 Thiamine diphosphate + 0.245675 L-Threonine + 0.0550478 L-Tryptophan + 0.133541 L-Tyrosine + 0.0968419 Undecaprenyl-diphospho-N-acetylmuramoyl-(N-acetylglucosamine)-L-ala-D-glu-meso-2,6-diaminopimeloyl-D-ala-D-ala + 0.139553 UTP + 0.409798 L-Valine + 0.000330231 Zinc => 52.2462 ADP + 52.2462 H+ + 52.242 Phosphate + 0.749462 Diphosphate